Glycine biosynthesis in Pseudovibrio denitrificans

Class: Amino-acid biosynthesis. Proteins placed by automatic annotation (unreviewed entries).

Sub-pathway: glycine from L-serine
Step 1 of 1: glycine hydroxymethyltransferase (EC 2.1.2.1). Genes: glyA (SAMN05444141_104159, A0A1I7BP45)
  (6R)-5,10-methylene-5,6,7,8-tetrahydrofolate + glycine + H2O = (6S)-5,6,7,8-tetrahydrofolate + L-serine [RHEA:15481]
